A KEGG organism pathway
Organism: Haliaeetus albicilla (white-tailed eagle) (Eukaryotes > Animals > Birds > Accipitriformes)
Derived from the reference map by orthology, which does not show that the pathway is active here.

## Interactions and regulation (reference wiring, genes placed by orthology)
* Key: -> activation, -| inhibition, => induced expression, =| repressed expression, --- binding, -+- dissociation, ..> indirect effect, -/- lost interaction, ... state change.
* AMFR -> the complex of RPS27A/104314827 [RP-L40e] + MFN1 group (MFN1, MFN2, RHOT1, RHOT2, FKBP8, TOMM70) (ubiquitination)
* SMURF2/SMURF1 -> the complex of RPS27A/104314827 [RP-L40e] + MFN1 group (ubiquitination)
* TRAF2 -> the complex of RPS27A/104314827 [RP-L40e] + MFN1 group (ubiquitination)
* MARCHF5 -> the complex of RPS27A/104314827 [RP-L40e] + MFN1 group (ubiquitination)
* AMBRA1 -> PINK1
* PINK1 -> BCL2L1 (phosphorylation)
* BCL2L1 -| PGAM5
* PGAM5 -| FUNDC1 (dephosphorylation)
* FUNDC1 --- GABARAPL2 group (GABARAPL2, GABARAPL1, MAP1LC3A, MAP1LC3B, MAP1LC3C, 104316750 [MAP1LC])
* the complex of PINK1 + TOMM70 + TOMM20 -> SIAH1; ARIH1; BECN1
* ARIH1 -> the complex of RPS27A/104314827 [RP-L40e] + MFN1 group (ubiquitination)
* SIAH1 -> the complex of RPS27A/104314827 [RP-L40e] + MFN1 group (ubiquitination)
* MUL1 -> the complex of RPS27A/104314827 [RP-L40e] + MFN1 group (ubiquitination)
* TBK1 -> SQSTM1; CALCOCO2; OPTN (phosphorylation)
* CALCOCO2 --- GABARAPL2 group
* SQSTM1 --- GABARAPL2 group
* OPTN --- GABARAPL2 group
* USP15 -| MFN1 group
* MFN1 group --- TAX1BP1; SQSTM1; CALCOCO2; OPTN; NBR1
* TAX1BP1 --- GABARAPL2 group
* NBR1 --- GABARAPL2 group
* USP30 -| MFN1 group
* MFN2 --- OPA1
* CSNK2A2/CSNK2A1 -| FUNDC1 (phosphorylation)
* ULK1 -> FUNDC1; BNIP3; BNIP3L (phosphorylation)
* BNIP3L --- GABARAPL2 group
* BNIP3 --- GABARAPL2 group
* EIF2AK3 phosphorylates EIF2S1
* EIF2S1 -> ATF4
* HRAS group (HRAS, KRAS, NRAS, MRAS, RRAS2) -> HIF1A (indirect effect)
* HIF1A => BNIP3; BNIP3L
* MAPK10/MAPK8/MAPK9 -> JUN (phosphorylation)
* BCL2L13 --- GABARAPL2 group
* FKBP8 --- GABARAPL2 group
* MUL1 --- GABARAPL2 group
* SAMM50 --- GABARAPL2 group
* PHB2 --- GABARAPL2 group
* NLRX1 --- GABARAPL2 group
* MTX1/MTX2/MTX3 --- GABARAPL2 group
* SP1 => BNIP3L
* RABGEF1 -> RAB5A/RAB5C
* CCZ1 -> RAB7A/RAB7B
* TBC1D15 -> RAB7A/RAB7B

## Genes
* AMBRA1 (104319772): activating molecule in BECN1-regulated autophagy protein 1 isoform X1 [K17985]
* PINK1 (104322161): serine/threonine-protein kinase PINK1, mitochondrial [K05688; EC 2.7.11.1]
* TOMM20 (104319835): mitochondrial import receptor subunit TOM20 homolog [K17770]
* TOMM70 (104323001): mitochondrial import receptor subunit TOM70 [K17768]
* MARCHF5 (104312300): E3 ubiquitin-protein ligase MARCH5 isoform X1 [K10660; EC 2.3.2.27]
* TRAF2 (104317841): TNF receptor-associated factor 2 [K03173; EC 2.3.2.27]
* SMURF2 (104313938): E3 ubiquitin-protein ligase SMURF2 [K04678; EC 2.3.2.26]
* SMURF1 (104316073): E3 ubiquitin-protein ligase SMURF1 [K04678; EC 2.3.2.26]
* AMFR (104316995): E3 ubiquitin-protein ligase AMFR isoform X1 [K10636; EC 2.3.2.36]
* MUL1 (104317361): mitochondrial ubiquitin ligase activator of NFKB 1 [K15688; EC 2.3.2.27]
* SIAH1 (104312852): E3 ubiquitin-protein ligase SIAH1 isoform X1 [K04506; EC 2.3.2.27]
* ARIH1 (104312137): E3 ubiquitin-protein ligase ARIH1 isoform X1 [K11968; EC 2.3.2.31]
* MFN1 (104322953): mitofusin-1 isoform X1 [K21356; EC 3.6.5.-]
* MFN2 (104321845): mitofusin-2 isoform X1 [K06030; EC 3.6.5.-]
* RHOT1 (104311511): mitochondrial Rho GTPase 1 isoform X1 [K07870; EC 3.6.5.-]
* RHOT2 (104316289): mitochondrial Rho GTPase 2 [K07871; EC 3.6.5.-]
* 104314827: ubiquitin [K02927]
* RPS27A (104311601): ubiquitin-40S ribosomal protein S27a [K02977]
* TAX1BP1 (104323476): tax1-binding protein 1 isoform X1 [K21347]
* SQSTM1 (104320159): sequestosome-1 isoform X1 [K14381]
* CALCOCO2 (104311629): calcium-binding and coiled-coil domain-containing protein 2 [K21348]
* OPTN (104321059): optineurin isoform X1 [K19946]
* NBR1 (104313669): next to BRCA1 gene 1 protein [K17987]
* TBK1 (104317701): serine/threonine-protein kinase TBK1 [K05410; EC 2.7.11.10]
* GABARAPL2 (104312765): gamma-aminobutyric acid receptor-associated protein-like 2 [K08341]
* GABARAPL1 (104312284): gamma-aminobutyric acid receptor-associated protein-like 1 [K08341]
* 104316750: microtubule-associated proteins 1A/1B light chain 3C-like [K10435]
* MAP1LC3A (104322193): microtubule-associated proteins 1A/1B light chain 3A [K10435]
* MAP1LC3B (104322772): microtubule-associated proteins 1A/1B light chain 3B [K10435]
* MAP1LC3C (104318595): microtubule-associated proteins 1A/1B light chain 3C-like [K10435]
* BECN1 (104321428): beclin-1 [K08334]
* USP8 (104313628): ubiquitin carboxyl-terminal hydrolase 8 isoform X1 [K11839; EC 3.4.19.12]
* USP15 (104310752): ubiquitin carboxyl-terminal hydrolase 15 [K21343; EC 3.4.19.12]
* USP30 (104310526): ubiquitin carboxyl-terminal hydrolase 30 [K11851; EC 3.4.19.12]
* BCL2L1 (104318294): bcl-2-like protein 1 [K04570]
* PGAM5 (104311403): serine/threonine-protein phosphatase PGAM5, mitochondrial [K15637; EC 3.1.3.16]
* CSNK2A2 (104315076): casein kinase II subunit alpha' [K03097; EC 2.7.11.1]
* CSNK2A1 (104315354): casein kinase II subunit alpha [K03097; EC 2.7.11.1]
* ULK1 (104324662): LOW QUALITY PROTEIN: serine/threonine-protein kinase ULK1 [K21357; EC 2.7.11.1]
* FUNDC1 (104313278): FUN14 domain-containing protein 1-like [K17986]
* BNIP3 (104320604): BCL2/adenovirus E1B 19 kDa protein-interacting protein 3 [K15464]
* BNIP3L (104322069): BCL2/adenovirus E1B 19 kDa protein-interacting protein 3-like isoform X1 [K15465]
* BCL2L13 (104322004): bcl-2-like protein 13 isoform X1 [K15485]
* FKBP8 (104321936): peptidyl-prolyl cis-trans isomerase FKBP8 [K09574; EC 5.2.1.8]
* SAMM50 (104311297): sorting and assembly machinery component 50 homolog isoform X1 [K07277]
* PHB2 (104324394): prohibitin-2 [K17081]
* NLRX1 (104315510): LOW QUALITY PROTEIN: NLR family member X1 [K12653]
* MTX1 (104315968): LOW QUALITY PROTEIN: metaxin-1 [K17776]
* MTX2 (104316453): metaxin-2 [K17776]
* MTX3 (104313170): metaxin-3 [K17776]
* EIF2AK3 (104319639): eukaryotic translation initiation factor 2-alpha kinase 3 [K08860; EC 2.7.11.1]
* EIF2S1 (104319498): eukaryotic translation initiation factor 2 subunit 1 [K03237]
* ATF4 (104312095): cyclic AMP-dependent transcription factor ATF-4 [K04374]
* MAPK10 (104324418): mitogen-activated protein kinase 10-like [K04440; EC 2.7.11.24]
* MAPK8 (104317444): mitogen-activated protein kinase 8 isoform X1 [K04440; EC 2.7.11.24]
* MAPK9 (104317803): mitogen-activated protein kinase 9 isoform X1 [K04440; EC 2.7.11.24]
* JUN (104312836): transcription factor AP-1 [K04448]
* HRAS (104317684): GTPase HRas [K02833]
* KRAS (104323482): GTPase KRas [K07827]
* NRAS (104318405): GTPase NRas [K07828]
* MRAS (104320362): ras-related protein M-Ras [K07831]
* RRAS2 (104320519): ras-related protein R-Ras2 [K07830]
* HIF1A (104320042): hypoxia-inducible factor 1-alpha [K08268]
* SP1 (104320978): transcription factor Sp1 [K04684]
* FOXO3 (104318218): forkhead box protein O3 [K09408]
* MITF (104320389): microphthalmia-associated transcription factor isoform X1 [K09455]
* RABGEF1 (104319978): rab5 GDP/GTP exchange factor isoform X1 [K20131]
* RAB5A (104312326): ras-related protein Rab-5A [K07887]
* RAB5C (104317167): ras-related protein Rab-5C [K07889]
* CCZ1 (104310968): vacuolar fusion protein CCZ1 homolog [K27045]
* RAB7A (104312023): ras-related protein Rab-7a isoform X1 [K07897; EC 3.6.5.2]
* RAB7B (104317213): ras-related protein Rab-7b [K07898]
* TBC1D15 (104323535): LOW QUALITY PROTEIN: TBC1 domain family member 15 [K20168]
* ATG9A (104314262): LOW QUALITY PROTEIN: autophagy-related protein 9A-like [K17907]
* OPA1 (104321837): dynamin-like 120 kDa protein, mitochondrial [K17079; EC 3.6.5.5]
* VCP (104322601): transitional endoplasmic reticulum ATPase [K13525]

The pathway described above: Mitophagy - animal - Haliaeetus albicilla (white-tailed eagle)
KEGG pathway hald04137
Class: Cellular Processes > Transport and catabolism
